Organism: Yoonia vestfoldensis SMR4r, genome GCF_002158905.1 (Alphaproteobacteria); 14 of 15 orthologous groups of one pathway present.

- AccA, Acetyl-CoA carboxylase alpha subunit (COG0825; EC 6.4.1.2): LOKVESSMR4R_RS14120 (WP_087213298.1, 320 aa)
  hydrogencarbonate + acetyl-CoA + ATP = malonyl-CoA + ADP + phosphate + H(+)
- AccB, Biotin carboxyl carrier protein (COG0511): LOKVESSMR4R_RS10085 (WP_087213002.1, 163 aa)
- AccD, Acetyl-CoA carboxylase beta subunit (COG0777; EC 6.4.1.2): LOKVESSMR4R_RS14640 (WP_087209869.1, 302 aa)
  hydrogencarbonate + acetyl-CoA + ATP = malonyl-CoA + ADP + phosphate + H(+)
- FabD, Malonyl CoA-acyl carrier protein transacylase (COG0331; EC 2.3.1.39): LOKVESSMR4R_RS08530 (WP_087207495.1, 312 aa)
  holo-[ACP] + malonyl-CoA = malonyl-[ACP] + CoA
- FabH, 3-oxoacyl-[acyl-carrier-protein] synthase III (COG0332; EC 2.3.1.41;EC 2.3.1.180): LOKVESSMR4R_RS02275 (WP_087206122.1, 372 aa), LOKVESSMR4R_RS08155 (WP_087207356.1, 323 aa)
  a fatty acyl-[ACP] + malonyl-[ACP] + H(+) = a 3-oxoacyl-[ACP] + holo-[ACP] + CO2; malonyl-[ACP] + acetyl-CoA + H(+) = 3-oxobutanoyl-[ACP] + CO2 + CoA
- FabG, 3-oxoacyl-[acyl-carrier-protein] reductase (COG1028; EC 1.1.1.100): LOKVESSMR4R_RS00380 (WP_087205710.1, 254 aa), LOKVESSMR4R_RS02840 (WP_087206215.1, 221 aa), LOKVESSMR4R_RS03685 (WP_087206358.1, 268 aa), LOKVESSMR4R_RS03980 (WP_087206407.1, 255 aa), LOKVESSMR4R_RS04285 (WP_087206460.1, 248 aa), LOKVESSMR4R_RS04665 (WP_237331903.1, 352 aa), LOKVESSMR4R_RS05915 (WP_087206724.1, 700 aa), LOKVESSMR4R_RS06800 (WP_087206909.1, 268 aa), LOKVESSMR4R_RS07395 (WP_087207106.1, 257 aa), LOKVESSMR4R_RS08115 (WP_087207344.1, 238 aa), LOKVESSMR4R_RS08525 (WP_087207493.1, 245 aa), LOKVESSMR4R_RS09090 (WP_087207710.1, 252 aa), LOKVESSMR4R_RS09295 (WP_087207788.1, 247 aa), LOKVESSMR4R_RS09505 (WP_087207858.1, 254 aa), LOKVESSMR4R_RS11600 (WP_087208554.1, 252 aa), LOKVESSMR4R_RS12200 (WP_087213144.1, 250 aa), LOKVESSMR4R_RS12205 (WP_204248666.1, 247 aa), LOKVESSMR4R_RS14740 (WP_087209922.1, 241 aa), LOKVESSMR4R_RS14780 (WP_087209943.1, 258 aa), LOKVESSMR4R_RS14930 (WP_087210020.1, 254 aa), LOKVESSMR4R_RS15930 (WP_087210552.1, 243 aa), LOKVESSMR4R_RS15935 (WP_181417235.1, 255 aa), LOKVESSMR4R_RS15970 (WP_087210573.1, 199 aa), LOKVESSMR4R_RS16190 (WP_087210678.1, 269 aa), LOKVESSMR4R_RS18180 (WP_087213564.1, 245 aa), LOKVESSMR4R_RS19385 (WP_087213662.1, 251 aa)
  a (3R)-hydroxyacyl-[ACP] + NADP(+) = a 3-oxoacyl-[ACP] + NADPH + H(+)
- FabA, 3-hydroxymyristoyl/3-hydroxydecanoyl-[acyl carrier protein] dehydratase (COG0764; EC 4.2.1.59): LOKVESSMR4R_RS06975 (WP_087212768.1, 153 aa), LOKVESSMR4R_RS11080 (WP_087208387.1, 169 aa)
  a (3R)-hydroxyacyl-[ACP] = a (2E)-enoyl-[ACP] + H2O
- FabI, Enoyl-[acyl-carrier-protein] reductase (COG0623; EC 1.3.1.9): LOKVESSMR4R_RS06220 (WP_087212711.1, 268 aa), LOKVESSMR4R_RS11095 (WP_087208394.1, 263 aa)
  a 2,3-saturated acyl-[ACP] + NAD(+) = a (2E)-enoyl-[ACP] + NADH + H(+)
- FabB, 3-oxoacyl-[acyl-carrier-protein] synthase (COG0304; EC 2.3.1.41): LOKVESSMR4R_RS06870 (WP_087206931.1, 403 aa), LOKVESSMR4R_RS08515 (WP_087207490.1, 420 aa), LOKVESSMR4R_RS11090 (WP_087208392.1, 409 aa)
  a fatty acyl-[ACP] + malonyl-[ACP] + H(+) = a 3-oxoacyl-[ACP] + holo-[ACP] + CO2
- PaaJ, Acetyl-CoA acetyltransferase (COG0183; EC 2.3.1.9): LOKVESSMR4R_RS01475 (WP_087205988.1, 386 aa), LOKVESSMR4R_RS02510 (WP_087212456.1, 403 aa), LOKVESSMR4R_RS11660 (WP_087208579.1, 391 aa), LOKVESSMR4R_RS14745 (WP_087209926.1, 391 aa), LOKVESSMR4R_RS19400 (WP_087213671.1, 399 aa)
  2 acetyl-CoA = acetoacetyl-CoA + CoA
- FadB, 3-hydroxyacyl-CoA dehydrogenase (COG1250; EC 1.1.1.35): LOKVESSMR4R_RS01025 (WP_087205923.1, 291 aa), LOKVESSMR4R_RS02505 (WP_087206159.1, 730 aa), LOKVESSMR4R_RS11270 (WP_087208446.1, 480 aa), LOKVESSMR4R_RS19365 (WP_231886290.1, 679 aa)
  a (3S)-3-hydroxyacyl-CoA + NAD(+) = a 3-oxoacyl-CoA + NADH + H(+)
- CaiD, Enoyl-CoA hydratase/carnithine racemase (COG1024; EC 4.2.1.17;EC 4.2.1.149): LOKVESSMR4R_RS02505 (WP_087206159.1, 730 aa), LOKVESSMR4R_RS04005 (WP_087206411.1, 266 aa), LOKVESSMR4R_RS06005 (WP_087206742.1, 339 aa), LOKVESSMR4R_RS06135 (WP_087206764.1, 258 aa), LOKVESSMR4R_RS07175 (WP_087212789.1, 263 aa), LOKVESSMR4R_RS08990 (WP_087207678.1, 259 aa), LOKVESSMR4R_RS11285 (WP_087208453.1, 265 aa), LOKVESSMR4R_RS11405 (WP_087208488.1, 341 aa), LOKVESSMR4R_RS16475 (WP_087210812.1, 258 aa), LOKVESSMR4R_RS18675 (WP_087211971.1, 204 aa), LOKVESSMR4R_RS19365 (WP_231886290.1, 679 aa)
  (1) a 4-saturated-(3S)-3-hydroxyacyl-CoA = a (3E)-enoyl-CoA + H2O. (2) a (3S)-3-hydroxyacyl-CoA = a (2E)-enoyl-CoA + H2O; (R)-carnitinyl-CoA = crotonobetainyl-CoA + H2O
- CaiA, Acyl-CoA dehydrogenase (COG1960; EC 1.3.99.-): LOKVESSMR4R_RS00975 (WP_087205913.1, 561 aa), LOKVESSMR4R_RS02520 (WP_087206161.1, 592 aa), LOKVESSMR4R_RS05690 (WP_087206689.1, 407 aa), LOKVESSMR4R_RS06010 (WP_087206743.1, 378 aa), LOKVESSMR4R_RS09020 (WP_087207688.1, 387 aa), LOKVESSMR4R_RS10025 (WP_087208029.1, 409 aa), LOKVESSMR4R_RS11275 (WP_087208448.1, 387 aa), LOKVESSMR4R_RS11380 (WP_087208478.1, 386 aa), LOKVESSMR4R_RS11400 (WP_087208485.1, 379 aa), LOKVESSMR4R_RS14265 (WP_087209674.1, 568 aa)
- AcpP, Acyl carrier protein (COG0236): LOKVESSMR4R_RS06865 (WP_087212762.1, 86 aa), LOKVESSMR4R_RS08520 (WP_007205102.1, 77 aa), LOKVESSMR4R_RS15570 (WP_087210374.1, 81 aa)
Not found in this genome: AccC (COG0439)

Pathway or system: Fatty acids biosynthesis.
